GMP biosynthesis via salvage pathway in Modicisalibacter ilicicola DSM 19980

Class: Purine metabolism. Proteins placed by automatic annotation (unreviewed entries).

Sub-pathway: GMP from guanine
Step 1 of 1: hypoxanthine phosphoribosyltransferase (EC 2.4.2.8); xanthine phosphoribosyltransferase (EC 2.4.2.22). Genes: gpt (SAMN02745148_01886, A0A1M4Z6N4)
  IMP + diphosphate = hypoxanthine + 5-phospho-alpha-D-ribose 1-diphosphate [RHEA:17973]
  GMP + diphosphate = guanine + 5-phospho-alpha-D-ribose 1-diphosphate [RHEA:25424]
  XMP + diphosphate = xanthine + 5-phospho-alpha-D-ribose 1-diphosphate [RHEA:10800]
